Response to heavy metals

Organism: Chlamydomonas reinhardtii
Source: Plant Reactome R-CRE-9618278; GO: response to abiotic stimulus (GO:0009628)

Inferred computationally, by protein orthology, from the curated rice pathway; names of forms and residue numbers follow that pathway's proteins.

Parent pathway: Responses to stimuli: abiotic stimuli and stresses
Contains the pathways:
- Arsenic uptake and detoxification
- Response to Aluminum stress

Genes (sub-pathways included) (7): CHLRE_02g075050v5, CHLRE_04g228650v5, CHLRE_07g321951v5, CHLRE_16g686750v5, CHLRE_16g686800v5, CHLRE_16g686850v5, CHLRE_17g707700v5